Gluconeogenesis in Streptomyces swartbergensis

Class: Carbohydrate biosynthesis. Proteins placed by automatic annotation (unreviewed entries).

Member: phosphoenolpyruvate carboxykinase (GTP) (EC 4.1.1.32). Genes: pckG (CA983_09440, A0A243S782)
  oxaloacetate + GTP = phosphoenolpyruvate + GDP + CO2 [RHEA:10388]
Member: fructose-bisphosphatase (EC 3.1.3.11). Genes: CA983_33595 (A0A243RKE8)
  beta-D-fructose 1,6-bisphosphate + H2O = beta-D-fructose 6-phosphate + phosphate [RHEA:11064]
Member: glucose-6-phosphate isomerase (EC 5.3.1.9). Genes: pgi (CA983_16520, A0A243S3P6), pgi (CA983_03365, A0A243SA44)
  alpha-D-glucose 6-phosphate = beta-D-fructose 6-phosphate [RHEA:11816]
Member: triose-phosphate isomerase (EC 5.3.1.1). Genes: tpiA (CA983_03345, A0A243SC23)
  D-glyceraldehyde 3-phosphate = dihydroxyacetone phosphate [RHEA:18585]
